Glutamate metabolism in Ruegeria meonggei CECT 8411
Subsystem of EMBL GEMs Ruegeria meonggei CECT 8411, a genome-scale metabolic model of Ruegeria meonggei CECT 8411. It holds 4 reactions and 10 genes.
The model file names no subsystems; reactions are grouped by the subsystem or pathway that their identifiers have in BiGG, VMH, KEGG or MetaCyc, so a group may be only a fragment of its pathway.

- ATP + L-Glutamate + Ammonium => ADP + L-Glutamine + H+ + Phosphate in the cytosol. Glutamine synthetase (EC 6.3.1.2), encoded by WP_085820889.1 or WP_085821096.1 or WP_085823163.1 or WP_085824923.1.
- 2-Oxoglutarate + L-Glutamine + H+ + Nicotinamide adenine dinucleotide phosphate - reduced => 2 L-Glutamate + Nicotinamide adenine dinucleotide phosphate in the cytosol. Glutamate synthase (NADPH) (EC 1.4.1.13), encoded by (WP_085821716.1 and WP_085824912.1) or (WP_085822401.1 and WP_085822403.1).
- L-Glutamate + H+ => 4-Aminobutanoate + CO2 in the cytosol. Glutamate Decarboxylase (EC 4.1.1.15), encoded by WP_085823740.1.
- L-Glutamate + H2O + Nicotinamide adenine dinucleotide => 2-Oxoglutarate + H+ + Nicotinamide adenine dinucleotide - reduced + Ammonium in the cytosol. Glutamate dehydrogenase  NAD (EC 1.4.1.4), encoded by WP_085821849.1.

Genes: WP_085820889.1, WP_085821096.1, WP_085823163.1, WP_085824923.1, WP_085823740.1, WP_085821849.1, WP_085821716.1, WP_085824912.1, WP_085822401.1, WP_085822403.1